Metabolism of vitamin K

Organism: Rattus norvegicus
Source: Reactome R-RNO-6806664; GO: vitamin K metabolic process (GO:0042373)

Inferred computationally, by protein orthology, from the curated human pathway; names of forms and residue numbers follow that pathway's proteins.

References, PMID: 24489112, 23928358, 24532791, 22516726, 25753038, 9845520, 24085302

Parent pathway: Metabolism of fat-soluble vitamins

Steps (the source gives no order; links and order are inferred where one step's product is used by another):

Step 1: VKORC1 inhibitors binds VKORC1 dimer
Equation: VKORC1 dimer [endoplasmic reticulum membrane] + VKORC1 inhibitors [cytosol] → VKORC1 inhibitors:VKORC1 dimer [endoplasmic reticulum membrane]
Where:
  VKORC1 dimer = complex of 2 VKORC1
  VKORC1 inhibitors = any of dicumarol, phenindione, phenprocoumon, warfarin, acenocoumarol
  dicumarol = dicumarol [Guide to Pharmacology:6808]
  phenindione = phenindione [Guide to Pharmacology:6838]
  phenprocoumon = phenprocoumon [Guide to Pharmacology:6839]
  warfarin = warfarin [Guide to Pharmacology:6853]
  acenocoumarol = acenocoumarol [Guide to Pharmacology:9015]
  VKORC1 inhibitors:VKORC1 dimer = complex of VKORC1 dimer, VKORC1 inhibitors
References, PMID: 12060134, 22315269, 23919835, 4091996, 3370190, 15743920, 27941861, 24455237, 27918545, 25639072, 646989
Followed by: step 2

Step 2: MK4 epoxide => MK4
Equation: MK4 epoxide + 2 H+ → MK4
Compartment: endoplasmic reticulum lumen
Catalyst: VKORC1 dimer [endoplasmic reticulum membrane], vitamin-K-epoxide reductase (warfarin-sensitive) activity (EC 1.17.4.4)
Inhibitors (-): VKORC1 inhibitors:VKORC1 dimer [endoplasmic reticulum membrane]
Where:
  MK4 epoxide = 2,3-epoxymenatetrenone
  MK4 = menaquinone-4
References, PMID: 14765195, 3932474, 14765194, 14765176
Follows, from another pathway: GGCX gamma-carboxylates 3D-F9(29-461) (pro-factor IX) (in Gamma-carboxylation of protein precursors); GGCX gamma-carboxylates F7(21-466) (pro-factor VII) (in Gamma-carboxylation of protein precursors); GGCX gamma-carboxylates 3D-F10(32-179) (pro-factor X light chain) (in Gamma-carboxylation of protein precursors); GGCX gamma-carboxylates F2(25-622) (pro-prothrombin) (in Gamma-carboxylation of protein precursors); GGCX gamma-carboxylates 3D-PROC(33-197) (pro-protein C light chain) (in Gamma-carboxylation of protein precursors); GGCX gamma-carboxylates PROS1(25-676) (pro-protein S) (in Gamma-carboxylation of protein precursors); GGCX gamma-carboxylates PROZ(24-400) (pro-protein Z) (in Gamma-carboxylation of protein precursors); GGCX gamma-carboxylates BGLAP(24-100) (pro-osteocalcin) (in Gamma-carboxylation of protein precursors)
Leads on, in another pathway, to: GGCX gamma-carboxylates F2(25-622) (pro-prothrombin) (in Gamma-carboxylation of protein precursors); GGCX gamma-carboxylates 3D-F9(29-461) (pro-factor IX) (in Gamma-carboxylation of protein precursors); GGCX gamma-carboxylates F7(21-466) (pro-factor VII) (in Gamma-carboxylation of protein precursors); GGCX gamma-carboxylates 3D-F10(32-179) (pro-factor X light chain) (in Gamma-carboxylation of protein precursors); GGCX gamma-carboxylates PROZ(24-400) (pro-protein Z) (in Gamma-carboxylation of protein precursors); GGCX gamma-carboxylates 3D-PROC(33-197) (pro-protein C light chain) (in Gamma-carboxylation of protein precursors); GGCX gamma-carboxylates BGLAP(24-100) (pro-osteocalcin) (in Gamma-carboxylation of protein precursors); GGCX gamma-carboxylates PROS1(25-676) (pro-protein S) (in Gamma-carboxylation of protein precursors)

Step 3: MK4 epoxide => MK4
Equation: MK4 epoxide + 2 H+ → MK4
Compartment: endoplasmic reticulum lumen
Catalyst: Vkorc1l1 [endoplasmic reticulum membrane], vitamin-K-epoxide reductase (warfarin-sensitive) activity (EC 1.17.4.4)
References, PMID: 23928358, 21367861, 24532791

Step 4: UBIA1D prenylates menadione to form MK4 (vitamin K hydroquinone)
Equation: menadione + GGPP → MK4 + PPi
Compartment: endoplasmic reticulum lumen
Catalyst: UBIAD1 [endoplasmic reticulum membrane], prenyltransferase activity (EC 2.5.1)
Where:
  GGPP = geranylgeranyl diphosphate(3-)
References, PMID: 25874989, 20953171, 24085302, 25742604
Leads on, in another pathway, to: GGCX gamma-carboxylates F2(25-622) (pro-prothrombin) (in Gamma-carboxylation of protein precursors); GGCX gamma-carboxylates 3D-F9(29-461) (pro-factor IX) (in Gamma-carboxylation of protein precursors); GGCX gamma-carboxylates F7(21-466) (pro-factor VII) (in Gamma-carboxylation of protein precursors); GGCX gamma-carboxylates 3D-F10(32-179) (pro-factor X light chain) (in Gamma-carboxylation of protein precursors); GGCX gamma-carboxylates PROZ(24-400) (pro-protein Z) (in Gamma-carboxylation of protein precursors); GGCX gamma-carboxylates 3D-PROC(33-197) (pro-protein C light chain) (in Gamma-carboxylation of protein precursors); GGCX gamma-carboxylates BGLAP(24-100) (pro-osteocalcin) (in Gamma-carboxylation of protein precursors); GGCX gamma-carboxylates PROS1(25-676) (pro-protein S) (in Gamma-carboxylation of protein precursors)

Genes (3): Ubiad1, Vkorc1, Vkorc1l1